External stimuli response > carbon dioxide > sensing and signalling > signal transducer kinase (OST1)
Salvia bowleyana, MapMan bin assignment (PLAZA 5.0)

Identifier: 26.2.1.3
Parent bin: External stimuli response > carbon dioxide > sensing and signalling

Genes assigned to this bin (1):
- SalBow6G5223
